# Predicted complex CCDC102A-CCDC102B
Organism: Homo sapiens
Complex Portal accession: CPX-20904

Components:
CCDC102B (Coiled-coil domain-containing protein 102B, UniProt Q68D86)
CCDC102A (Coiled-coil domain-containing protein 102A, UniProt Q96A19)

hu.MAP: huMAP3_01142.1
Evidence: machine learning method evidence used in automatic assertion (ECO:0008004)